UDP-D-glucuronate biosynthesis (from myo-inositol)

Organism: Vigna angularis
Source: Plant Reactome R-VAN-1119431

Inferred computationally, by protein orthology, from the curated rice pathway; names of forms and residue numbers follow that pathway's proteins.

Parent pathway: Carbohydrate metabolism

Steps in order:

Step 1: Myo-inositol oxygenase
Equation: O2 + Ins -> H2O + GlcA
Location: cytosol
Catalysed by: Homologues of inositol oxygenase (LOC_OS06G36560.1), inositol oxygenase activity (EC 1.13.99.1)
Where:
  Ins = myo-inositol
  GlcA = D-glucuronate
  Homologues of inositol oxygenase (LOC_OS06G36560.1) = any of LR48_Vigan406s022400, LOC108347045
Followed by: step 2

Step 2: Glucuronokinase
Equation: GlcA + ATP -> alpha-D-glucuronate 1-phosphate + ADP
Location: cytosol
Catalysed by: LOC108343826, glucuronokinase activity (EC 2.7.1.43)
Where:
  alpha-D-glucuronate 1-phosphate = D-glucuronate 1-phosphate
Followed by: step 3

Step 3: Glucuronate-1-phosphate uridylyltransferase
Equation: alpha-D-glucuronate 1-phosphate + UTP -> UDP-GlcA + PPi
Location: cytosol
Catalysed by: LOC108332148, glucuronate-1-phosphate uridylyltransferase activity (EC 2.7.7.44)
Where:
  UDP-GlcA = UDP-alpha-D-glucuronate(3-)

Members (4): LOC108332148, LOC108343826, LOC108347045, LR48_Vigan406s022400